A KEGG organism pathway
Organism: Adlercreutzia equolifaciens (Prokaryotes > Bacteria > Actinomycetota > Adlercreutzia)
The steps and any description are KEGG's general ones. This genome's genes are matched to them by orthology.

Reactions
* Chorismate <=> Isochorismate (R01717, EC 5.4.4.2). Catalysed by menaquinone-specific isochorismate synthase: AEQU_2029.
* 2,3-Dihydroxybenzoate => Enterochelin. 6 ATP + 3 2,3-Dihydroxybenzoate + 3 L-Serine <=> Enterochelin + 6 AMP + 6 Diphosphate (R07644, EC 6.3.2.14). Catalysed by 2,3-dihydroxybenzoate---[aryl-carrier protein] ligase: AEQU_0075.

Other genes on the map
* AEQU_0074: putative siderophore biosynthesis protein [K12239; EC 6.2.1.69]
* AEQU_0072: putative pyochelin synthase [K12240; EC 6.2.1.69]

Name of this pathway: Biosynthesis of siderophore group nonribosomal peptides - Adlercreutzia equolifaciens
KEGG pathway aeq01053
Class: Metabolism > Metabolism of terpenoids and polyketides
